Pathway: O-Antigen repeat unit biosynthesis - Corynebacterium kefirresidentii
KEGG pathway ckf00542
Organism: Corynebacterium kefirresidentii (Prokaryotes > Bacteria > Actinomycetota > Corynebacterium)
Genes are placed on KEGG's reference pathway by orthology. The organism may not use every step.
Class: Metabolism > Glycan biosynthesis and metabolism

## Genes
I6I12_07800: undecaprenyl/decaprenyl-phosphate alpha-N-acetylglucosaminyl 1-phosphate transferase [K02851; EC 2.7.8.33, 2.7.8.35]
